Organism: Steccherinum ochraceum. Proteins placed by automatic annotation (unreviewed entries).

Sub-pathway: S-methyl-5-thio-alpha-D-ribose 1-phosphate from S-methyl-5'-thioadenosine (phosphorylase route)
Step 1 of 1: S-methyl-5'-thioadenosine phosphorylase (EC 2.4.2.28). Genes: MEU1 (EIP91_008770, A0A4R0RAJ7)
  S-methyl-5'-thioadenosine + phosphate = 5-(methylsulfanyl)-alpha-D-ribose 1-phosphate + adenine [RHEA:11852]

Sub-pathway: L-methionine from S-methyl-5-thio-alpha-D-ribose 1-phosphate
Step 1 of 6: S-methyl-5-thioribose-1-phosphate isomerase (EC 5.3.1.23). Genes: MRI1 (EIP91_007336, A0A4R0RZ00)
  5-(methylsulfanyl)-alpha-D-ribose 1-phosphate = 5-(methylsulfanyl)-D-ribulose 1-phosphate [RHEA:19989]
Step 5 of 6: acireductone dioxygenase (Ni(2+)-requiring) (EC 1.13.11.53); acireductone dioxygenase (Fe(2+)-requiring) (EC 1.13.11.54). Genes: ADI1 (EIP91_011444, A0A4R0RKU1)
  1,2-dihydroxy-5-(methylsulfanyl)pent-1-en-3-one + O2 = 3-(methylsulfanyl)propanoate + CO + formate + 2 H(+) [RHEA:14161]
  1,2-dihydroxy-5-(methylsulfanyl)pent-1-en-3-one + O2 = 4-methylsulfanyl-2-oxobutanoate + formate + 2 H(+) [RHEA:24504]

Pathway: L-methionine biosynthesis via salvage pathway (amino-acid biosynthesis) in Steccherinum ochraceum.
